Protein glycosylation in Nocardioides panzhihuensis

Class: Protein modification. Proteins placed by automatic annotation (unreviewed entries).

Other members. Genes: BJ988_005636 (A0A7Z0IVP6)
